A KEGG organism pathway
Organism: Candidatus Annandia pinicola (Prokaryotes > Bacteria > Enterobacteria > Annandia)
Projected from a reference pathway through KEGG orthologs, so not all of it need apply to this organism.
Only part of this genome's gene assignments is listed here.

[Genes]
* pfkA (GFK87_00193): 6-phosphofructokinase 1 [K00850; EC 2.7.1.11]
* pnp (GFK87_00054): polyribonucleotide nucleotidyltransferase [K00962; EC 2.7.7.8]
* eno (GFK87_00208): enolase 1/2/3 [K01689; EC 4.2.1.11]
* rho (GFK87_00263): Transcription termination factor Rho [K03628]
* dnaK (GFK87_00343): molecular chaperone DnaK [K04043]
* groL (GFK87_00327): chaperonin GroEL [K04077; EC 5.6.1.7]

Name of this pathway: RNA degradation - Candidatus Annandia pinicola
KEGG pathway apin03018
Class: Genetic Information Processing > Folding, sorting and degradation
